Brassinosteroid biosynthesis in Nicotiana tabacum

Class: Plant hormone biosynthesis. Proteins placed by automatic annotation (unreviewed entries).

Member: 3-oxo-5alpha-steroid 4-dehydrogenase (NADP(+)) (EC 1.3.1.22). Genes: LOC107787184 (A0A1S3ZIP1), LOC107820183 (A0A1S4CLT1), LOC107822994 (A0A1S4CVC7)
  a 3-oxo-5alpha-steroid + NADP(+) = a 3-oxo-Delta(4)-steroid + NADPH + H(+) [RHEA:54384]
